A KEGG organism pathway
Organism: Cellulomonas fengjieae (Prokaryotes > Bacteria > Actinomycetota > Cellulomonas)
Projected from a reference pathway through KEGG orthologs, so not all of it need apply to this organism.

## Reaction sequence 1 (genes listed for only part of it)
1) D-Glucose 1-phosphate => dTDP-glucose. dTTP + D-Glucose 1-phosphate <=> Diphosphate + dTDP-glucose (R02328, EC 2.7.7.24). Catalysed by glucose-1-phosphate thymidylyltransferase: rfbA (KG102_11875).
2) dTDP-glucose => dTDP-4-oxo-6-deoxy-D-glucose. dTDP-glucose <=> dTDP-4-oxo-6-deoxy-D-glucose + H2O (R06513, EC 4.2.1.46). Catalysed by dTDP-glucose 4,6-dehydratase: KG102_08165, rfbB (KG102_12055).
3) dTDP-4-oxo-6-deoxy-D-glucose => dTDP-4-dehydro-beta-L-rhamnose. Reaction R06514. No gene is listed for this step.
4) dTDP-4-dehydro-beta-L-rhamnose => dTDP-L-rhamnose. dTDP-L-rhamnose + NADP+ <=> dTDP-4-dehydro-beta-L-rhamnose + NADPH + H+ (R02777, EC 1.1.1.133). Catalysed by dTDP-4-dehydrorhamnose reductase: rfbD (KG102_11910).

The pathway described above: Polyketide sugar unit biosynthesis - Cellulomonas fengjieae
KEGG pathway cfen00523
Class: Metabolism > Metabolism of terpenoids and polyketides

## Modules complete in this genome
- dTDP-L-Rha biosynthesis, Glc-1P => dTDP-L-Rha (M00793)
